One subsystem of EMBL GEMs Nocardioides terrae CGMCC 1 7056, a genome-scale metabolic model of Nocardioides terrae CGMCC 1 7056: 3 reactions and 4 genes.
The model file names no subsystems; reactions are grouped by the subsystem or pathway that their identifiers have in BiGG, VMH, KEGG or MetaCyc, so a group may be only a fragment of its pathway.

1. HSDx, EC 1.1.1.3
   L-Homoserine + NAD+ <=> L-Aspartate 4-semialdehyde + H+ + NADH  (cytosol)
   Genes: WP_091119123.1

2. L-allo-Threonine Aldolase, EC 4.1.2.5
   L-Allo-threonine => Acetaldehyde + Glycine  (cytosol)
   Genes: WP_091123706.1 or WP_091124485.1 or WP_091125489.1

3. Threonine aldolase, EC 4.1.2.5
   L-Threonine => Acetaldehyde + Glycine  (cytosol)
   Genes: WP_091123706.1 or WP_091125489.1

Subsystem: Glycine, serine, alanine, and threonine metabolism